A KEGG organism pathway
Organism: Natronococcus occultus (Prokaryotes > Archaea > Methanobacteriota > Natronococcus)
Projected from a reference pathway through KEGG orthologs, so not all of it need apply to this organism.

[Reaction sequence 1 (genes listed for only part of it)]
Step 1: GTP => 2,5-Diamino-6-(5-phospho-D-ribosylamino)pyrimidin-4(3H)-one. Reaction R00425. No gene is listed for this step.
Step 2: 2,5-Diamino-6-(5-phospho-D-ribosylamino)pyrimidin-4(3H)-one => 2,5-Diamino-6-(5-phospho-D-ribitylamino)pyrimidin-4(3H)-one. 2,5-Diamino-6-(5-phospho-D-ribosylamino)pyrimidin-4(3H)-one + NADH + H+ <=> 2,5-Diamino-6-(5-phospho-D-ribitylamino)pyrimidin-4(3H)-one + NAD+ (R09375, EC 1.1.1.302). Catalysed by 2,5-diamino-6-(ribosylamino)-4(3H)-pyrimidinone 5'-phosphate reductase: Natoc_3213. Alternatively: 2,5-Diamino-6-(5-phospho-D-ribosylamino)pyrimidin-4(3H)-one + NADPH + H+ <=> 2,5-Diamino-6-(5-phospho-D-ribitylamino)pyrimidin-4(3H)-one + NADP+ (R09376, EC 1.1.1.302). Catalysed by 2,5-diamino-6-(ribosylamino)-4(3H)-pyrimidinone 5'-phosphate reductase: Natoc_3213.
Step 3: 2,5-Diamino-6-(5-phospho-D-ribitylamino)pyrimidin-4(3H)-one => 5-Amino-6-(5'-phospho-D-ribitylamino)uracil. Reaction R09377. No gene is listed for this step.
Step 4: 5-Amino-6-(5'-phospho-D-ribitylamino)uracil => 5-Amino-6-(1-D-ribitylamino)uracil. Reaction R07280. No gene is listed for this step.
Step 5: New starting compound: D-Ribulose 5-phosphate => L-3,4-Dihydroxybutan-2-one 4-phosphate. D-Ribulose 5-phosphate <=> L-3,4-Dihydroxybutan-2-one 4-phosphate + Formate (R07281, EC 4.1.99.12). Catalysed by 3,4-dihydroxy 2-butanone 4-phosphate synthase: Natoc_2633.
Step 6: 5-Amino-6-(1-D-ribitylamino)uracil + L-3,4-Dihydroxybutan-2-one 4-phosphate => 6,7-Dimethyl-8-(D-ribityl)lumazine. 5-Amino-6-(1-D-ribitylamino)uracil + L-3,4-Dihydroxybutan-2-one 4-phosphate <=> 6,7-Dimethyl-8-(D-ribityl)lumazine + 2 H2O + Orthophosphate (R04457, EC 2.5.1.78). Catalysed by 6,7-dimethyl-8-ribityllumazine synthase: Natoc_0995.
Step 7: 6,7-Dimethyl-8-(D-ribityl)lumazine => Riboflavin. 2 6,7-Dimethyl-8-(D-ribityl)lumazine <=> Riboflavin + 5-Amino-6-(1-D-ribitylamino)uracil (R00066, EC 2.5.1.9). Catalysed by riboflavin synthase: Natoc_2080.
Step 8: Riboflavin => FMN. Reaction R00549. No gene is listed for this step.
Step 9: FMN => FAD. ATP + FMN <=> Diphosphate + FAD (R00161, EC 2.7.7.2). Catalysed by FAD synthetase: Natoc_3786.

[Further reactions]
GTP => 2-Amino-5-formylamino-6-(5-phospho-D-ribosylamino)pyrimidin-4(3H)-one. GTP + 3 H2O <=> 2-Amino-5-formylamino-6-(5-phospho-D-ribosylamino)pyrimidin-4(3H)-one + 2 Orthophosphate (R07306, EC 3.5.4.29). Catalysed by GTP cyclohydrolase IIa: Natoc_1516.
Riboflavin => FMN. CTP + Riboflavin <=> CDP + FMN (R08574, EC 2.7.1.161). Catalysed by riboflavin kinase, archaea type: Natoc_2634.
Dimethylallyl diphosphate => Dimethylallyl phosphate. Dimethylallyl diphosphate + H2O <=> Dimethylallyl phosphate + Orthophosphate (R12896, EC 3.6.1.-). Catalysed by ADP-ribose diphosphatase: Natoc_0813, Natoc_2492.
Prenol => Dimethylallyl phosphate. Prenol + ATP <=> Dimethylallyl phosphate + ADP (R12897, EC 2.7.1.-). Catalysed by hydroxyethylthiazole kinase: Natoc_0119.

The pathway described above: Riboflavin metabolism - Natronococcus occultus
KEGG pathway nou00740
Class: Metabolism > Metabolism of cofactors and vitamins
